Organism: Homo sapiens

Predicted complexes listed under this subunit:
- GFPT1, [this subunit] [hu.MAP]

Subunit: SIRT6